Entner-Doudoroff pathway in Marinobacter subterrani

Class: Carbohydrate metabolism. Proteins placed by automatic annotation (unreviewed entries).

Member: phosphogluconate dehydratase (EC 4.2.1.12). Genes: edd (Msub_10993, A0A0J7JA05)
  6-phospho-D-gluconate = 2-dehydro-3-deoxy-6-phospho-D-gluconate + H2O [RHEA:17277]
